LPS lipid A biosynthesis in Aphanothece sacrum FPU1

Class: Bacterial outer membrane biogenesis. Proteins placed by automatic annotation (unreviewed entries).

Member: UDP-N-acetylglucosamine diphosphorylase (EC 2.7.7.23); glucosamine-1-phosphate N-acetyltransferase (EC 2.3.1.157). Genes: glmU (AsFPU1_0213, A0A401IC06)
  N-acetyl-alpha-D-glucosamine 1-phosphate + UTP + H(+) = UDP-N-acetyl-alpha-D-glucosamine + diphosphate [RHEA:13509]
  alpha-D-glucosamine 1-phosphate + acetyl-CoA = N-acetyl-alpha-D-glucosamine 1-phosphate + CoA + H(+) [RHEA:13725]
Member: UDP-3-O-(3-hydroxymyristoyl)glucosamine N-acyltransferase (EC 2.3.1.191). Genes: lpxD (AsFPU1_3748, A0A401IM32)
  a UDP-3-O-[(3R)-3-hydroxyacyl]-alpha-D-glucosamine + a (3R)-hydroxyacyl-[ACP] = a UDP-2-N,3-O-bis[(3R)-3-hydroxyacyl]-alpha-D-glucosamine + holo-[ACP] + H(+) [RHEA:53836]
